Organism: Gossypium raimondii

Inferred computationally, by protein orthology, from the curated rice pathway; names of forms and residue numbers follow that pathway's proteins.

Steps (the source gives no order; links and order are inferred where one step's product is used by another):

Step 1. HOX12/OsGT1 transcription in seedling
Outputs: Homologues of HOX12/ OsGT1
Location: nucleoplasm
Where:
  Homologues of HOX12/ OsGT1 = any of HOX12/ OsGT1 (LOC105787556), HOX12/ OsGT1 (LOC105801430), HOX12/ OsGT1 (LOC105803831)
Followed by: step 2

Step 2. Expression of EUI1
Outputs: Homologues of CYP714D1/EUI1
Location: endoplasmic reticulum membrane
Activated by: Homologues of HOX12/ OsGT1 [nucleoplasm]
Where:
  Homologues of CYP714D1/EUI1 = any of CYP714D1/EUI1 (LOC105780383), CYP714D1/EUI1 (LOC105768207)
Followed by: step 3

Step 3. deactivation (epoxydation) of GA4 by EUI1
GA4 [cytosol] => 16alpha,17-epoxy GA4
Catalysed by: Homologues of CYP714D1/EUI1 [endoplasmic reticulum membrane], monooxygenase activity
Where:
  GA4 = gibberellin A4

Step 4. Transcription of DWARF 14 (D14)
Outputs: Homologues of DWARF14 (D14)
Location: nucleoplasm
Inhibited by: OsMADS57 (LOC105762746)
Where:
  Homologues of DWARF14 (D14) = any of LOC105774144, B456_009G219500

Step 5. Expression of DWARF3
Outputs: Homologues of DWARF3 (D3)
Location: nucleoplasm
Where:
  Homologues of DWARF3 (D3) = any of LOC105772992, LOC105763641, LOC105775106
Leads on, in another pathway, to: DWARF3 (D3) [nucleoplasm]->D53/D3 complex [nucleoplasm]

Step 6. Positive regulation of ABA biosynthesis enzyme NCED1
Outputs: Homologues of NCED1
Location: plastid
Where:
  Homologues of NCED1 = any of NCED1 (LOC105764938), NCED1 (LOC105799279)

Participating genes (13): B456_009G219500, LOC105762746, LOC105763641, LOC105764938, LOC105768207, LOC105772992, LOC105774144, LOC105775106, LOC105780383, LOC105787556, LOC105799279, LOC105801430, LOC105803831

Name of the pathway: Strigolactone-mediated axillary bud dormancy and suppression of tillering
Plant Reactome R-GRA-9924511; GO: gravitropism (GO:0009630)

Parent pathway: Shoot gravitropism: development, growth, and architecture of shoot in response to gravity